Cell cycle organisation > cytokinesis > phragmoplast disassembly > NACK-PQR signalling pathway
Ceratophyllum demersum, MapMan bin assignment (PLAZA 5.0)

Identifier: 13.4.4.1
Parent bin: Cell cycle organisation > cytokinesis > phragmoplast disassembly
Child terms with annotated genes: Cell cycle organisation > cytokinesis > phragmoplast disassembly > NACK-PQR signalling pathway > microtubule-destabilizing kinesin (NACK) (1); Cell cycle organisation > cytokinesis > phragmoplast disassembly > NACK-PQR signalling pathway > MAPK-kinase (NQK/ANQ) (2); Cell cycle organisation > cytokinesis > phragmoplast disassembly > NACK-PQR signalling pathway > MAP-kinase (NRK/MPK) (5)

Cell cycle organisation > cytokinesis > phragmoplast disassembly > NACK-PQR signalling pathway > microtubule-destabilizing kinesin (NACK) (1):
- CDE08G0508

Cell cycle organisation > cytokinesis > phragmoplast disassembly > NACK-PQR signalling pathway > MAPK-kinase (NQK/ANQ) (2):
CDE09G0793 CDE05G2682

Cell cycle organisation > cytokinesis > phragmoplast disassembly > NACK-PQR signalling pathway > MAP-kinase (NRK/MPK) (5):
CDE04G0662, CDE11G0179, CDE06G1980, CDE07G0440, CDE10G0410
